EMBL GEMs Anaerolinea thermolimosa IMO 1: Histidine metabolism
Organism: Anaerolinea thermolimosa IMO 1
11 reactions and 11 genes.
The model file names no subsystems; reactions are grouped by the subsystem or pathway that their identifiers have in BiGG, VMH, KEGG or MetaCyc, so a group may be only a fragment of its pathway.

reaction | equation | compartment | EC | gene rule | PMID
HISTP: Histidinol-phosphatase | H2O + L-Histidinol phosphate -> L-Histidinol + Phosphate | cytosol | 3.1.3.15 | WP_062195778.1 or WP_084001354.1 | -
HISTD: Histidinol dehydrogenase | H2O + L-Histidinol + 2 Nicotinamide adenine dinucleotide -> 3 H+ + L-Histidine + 2 Nicotinamide adenine dinucleotide - reduced | cytosol | 1.1.1.23 | - | -
HISDr: Histidase r | L-Histidine -> Ammonium + Urocanate | cytosol | 4.3.1.3 | WP_062191651.1 | -
URCN: Urocanase | H2O + Urocanate -> 4-Imidazolone-5-propanoate | cytosol | 4.2.1.49 | WP_062195568.1 | -
PRPPS: Phosphoribosylpyrophosphate synthetase | ATP + Alpha-D-Ribose 5-phosphate <-> AMP + H+ + 5-Phospho-alpha-D-ribose 1-diphosphate | cytosol | 2.7.6.1 | WP_062193299.1 | -
ATPPRT: ATP phosphoribosyltransferase | ATP + 5-Phospho-alpha-D-ribose 1-diphosphate -> Diphosphate + 1-(5-Phosphoribosyl)-ATP | cytosol | 2.4.2.17 | WP_062193177.1 | -
PRATPP: Phosphoribosyl-ATP pyrophosphatase | H2O + 1-(5-Phosphoribosyl)-ATP -> H+ + Diphosphate + 1-(5-Phosphoribosyl)-AMP | cytosol | 3.6.1.31 | WP_062193194.1 or WP_062193196.1 | -
PRAMPC: Phosphoribosyl-AMP cyclohydrolase | H2O + 1-(5-Phosphoribosyl)-AMP -> 1-(5-Phosphoribosyl)-5-[(5-phosphoribosylamino)methylideneamino]imidazole-4-carboxamide | cytosol | 3.5.4.19 | WP_062193194.1 | -
PRMICI: 1-(5-phosphoribosyl)-5-[(5-phosphoribosylamino)methylideneamino)imidazole-4-carboxamide isomerase | 1-(5-Phosphoribosyl)-5-[(5-phosphoribosylamino)methylideneamino]imidazole-4-carboxamide <-> 5-[(5-phospho-1-deoxyribulos-1-ylamino)methylideneamino]-1-(5-phosphoribosyl)imidazole-4-carboxamide | cytosol | 5.3.1.16 | WP_062193188.1 | -
IG3PS: Imidazole-glycerol-3-phosphate synthase | L-Glutamine + 5-[(5-phospho-1-deoxyribulos-1-ylamino)methylideneamino]-1-(5-phosphoribosyl)imidazole-4-carboxamide -> 5-Amino-1-(5-Phospho-D-ribosyl)imidazole-4-carboxamide + D-erythro-1-(Imidazol-4-yl)glycerol 3-phosphate + L-Glutamate + H+ | cytosol | 4.1.3.- | WP_062193191.1 or (WP_062193185.1 and WP_062193191.1) | -
IGPDH: Imidazoleglycerol-phosphate dehydratase | D-erythro-1-(Imidazol-4-yl)glycerol 3-phosphate -> H2O + 3-(Imidazol-4-yl)-2-oxopropyl phosphate | cytosol | 4.2.1.19 | WP_084001354.1 | -

Genes: WP_062193177.1, WP_062191651.1, WP_062195778.1, WP_084001354.1, WP_062193191.1, WP_062193185.1, WP_062193194.1, WP_062193196.1, WP_062193188.1, WP_062193299.1, WP_062195568.1